Efferocytosis - Molothrus aeneus (bronzed cowbird)
KEGG pathway maen04148
Organism: Molothrus aeneus (bronzed cowbird) (Eukaryotes > Animals > Birds > Passeriformes)
Derived from the reference map by orthology, which does not show that the pathway is active here.
Only part of this genome's gene assignments is listed here.
Class: Cellular Processes > Transport and catabolism

Interactions and regulation (reference wiring, genes placed by orthology):
CASP3 inhibits ATP8A2 group (ATP8A2, ATP8A1, ATP11A, ATP11B, ATP11C).
ATP8A2 group binds CDC50A/136568607 [TMEM30].
ATP8A2 group changes state to Phosphatidylserine.
ATP binds P2RY2/P2RY12.
UTP binds P2RY2/P2RY12.
Sphingosine 1-phosphate binds S1PR1.
S1PR1 activates NFATC1/NFATC3.
NFATC1/NFATC3 induces expression of HIF1A/ARNT.
THBS1 binds CD36.
CD36 indirectly activates MAP2K1/MAP2K2.
MAP2K1/MAP2K2 phosphorylates MAPK1.
MAPK1 indirectly induces expression of PTGS2 and ATP2A2/ATP2A3/ATP2A1.
PTGS2 indirectly activates Prostaglandin E2.
Prostaglandin E2 activates PTGER2/PTGER4.
PTGER2/PTGER4 indirectly activates CREB1.
ATP2A2/ATP2A3/ATP2A1 indirectly inhibits CAMK2D group (CAMK2D, CAMK2G, CAMK2A, CAMK2B).
CAMK2D group phosphorylates MAPK11 group (MAPK11, MAPK12, MAPK13, MAPK14).
MAPK11 group phosphorylates MAPKAPK2.
MAPKAPK2 changes state to ALOX5 (phosphorylation).
ANO6 group (ANO6, ANO3, ANO5, ANO9) changes state to Phosphatidylserine.
Phosphatidylserine binds MFGE8, PROS1 and 136561684 [STAB1].
MFGE8 binds ITGAV.
ITGAV binds ITGB3/ITGB5.
ITGB3/ITGB5 binds PTK2.
PTK2 phosphorylates BCAR1.
BCAR1 binds CRKL/CRK.
PROS1 binds TYRO3.
TYRO3 binds ELMO1.
CALR binds LRP1.
JAK2 phosphorylates MAPK1.
MAPK1 activates CEBPB.
CEBPB induces expression of PPARG.
PPARG binds RXRA.
PPARG induces expression of MFGE8 and CD36.
RAB5A/RAB5B/RAB5C binds TGFBRAP1 group (TGFBRAP1, VPS11, VPS16, VPS18, VPS33A).
S-Adenosyl-L-methionine activates DNMT3A.
DNMT3A indirectly inhibits DUSP4 group (DUSP4, DUSP16, DUSP8, DUSP5, DUSP7).
DUSP4 group inhibits MAPK1.
SLC66A1 changes state to L-Arginine.
VPS11 group (VPS11, VPS16, VPS18, VPS33A, VPS39, VPS41) binds RAB7A/RAB7B.
NR1H3 induces expression of ABCA1.
PLA2G15 activates PPARD/PPARG.

Genes:
ALOX5 (136559397): arachidonate 5-lipoxygenase [K00461; EC 1.13.11.34]
ARG2 (136558453): arginase [K01476; EC 3.5.3.1]
ODC1 (136554056): ornithine decarboxylase [K01581; EC 4.1.1.17]
CASP3 (136555557): caspase 3 [K02187; EC 3.4.22.56]
PANX1 (136553298): pannexin 1 [K03443]
PROS1 (136571470): protein S [K03908]
136571480: CX3C chemokine receptor 1 [K04192]
PTGER2 (136558136): prostaglandin E receptor 2 [K04259]
PTGER4 (136569056): prostaglandin E receptor 4 [K04261]
P2RY2 (136568161): P2Y purinoceptor 2 [K04269]
S1PR1 (136560135): sphingosine 1-phosphate receptor 1 [K04288]
P2RY12 (136560573): P2Y purinoceptor 12 [K04298]
MAP2K1 (136561931): mitogen-activated protein kinase kinase 1 [K04368; EC 2.7.12.2]
MAP2K2 (136566876): mitogen-activated protein kinase kinase 2 [K04369; EC 2.7.12.2]
MAPK1 (136564195): mitogen-activated protein kinase 1/3 [K04371; EC 2.7.11.24]
CASP7 (136559482): caspase 7 [K04397; EC 3.4.22.60]
CRKL (136564265): C-crk adapter molecule crk [K04438]
CRK (136565017): C-crk adapter molecule crk [K04438]
MAPK11 (136557093): p38 MAP kinase [K04441; EC 2.7.11.24]
MAPK12 (136557094): p38 MAP kinase [K04441; EC 2.7.11.24]
MAPK13 (136566320): p38 MAP kinase [K04441; EC 2.7.11.24]
MAPK14 (136566321): p38 MAP kinase [K04441; EC 2.7.11.24]
MAPKAPK2 (136566352): mitogen-activated protein kinase-activated protein kinase 2 [K04443; EC 2.7.11.1]
NFATC1 (136553473): nuclear factor of activated T-cells, cytoplasmic 1 [K04446]
JAK2 (136568749): Janus kinase 2 [K04447; EC 2.7.10.2]
DUSP4 (136555425): dual specificity protein phosphatase [K04459; EC 3.1.3.16, 3.1.3.48]
DUSP16 (136556434): dual specificity protein phosphatase [K04459; EC 3.1.3.16, 3.1.3.48]
DUSP8 (136558387): dual specificity protein phosphatase [K04459; EC 3.1.3.16, 3.1.3.48]
DUSP5 (136559389): dual specificity protein phosphatase [K04459; EC 3.1.3.16, 3.1.3.48]
DUSP7 (136561582): dual specificity protein phosphatase [K04459; EC 3.1.3.16, 3.1.3.48]
PPARD (136566275): peroxisome proliferator-activated receptor delta [K04504]
CAMK2D (136556288): calcium/calmodulin-dependent protein kinase (CaM kinase) II [K04515; EC 2.7.11.17]
CAMK2G (136559760): calcium/calmodulin-dependent protein kinase (CaM kinase) II [K04515; EC 2.7.11.17]
CAMK2A (136563176): calcium/calmodulin-dependent protein kinase (CaM kinase) II [K04515; EC 2.7.11.17]
CAMK2B (136567609): calcium/calmodulin-dependent protein kinase (CaM kinase) II [K04515; EC 2.7.11.17]
LRP1 (136567854): low-density lipoprotein receptor-related protein 1 (alpha-2-macroglobulin receptor) [K04550]
SPHK1 (136566456): sphingosine kinase [K04718; EC 2.7.1.91]
TYRO3 (136557891): TYRO3 protein tyrosine kinase 3 [K05116; EC 2.7.10.1]
IL10 (136566368): interleukin 10 [K05443]
ABCA1 (136568659): ATP-binding cassette, subfamily A (ABC1), member 1 [K05641]
PTK2 (136567235): focal adhesion kinase 1 [K05725; EC 2.7.10.2]
BCAR1 (136561263): breast cancer anti-estrogen resistance 1 [K05726]
ATP2A2 (136564312): P-type Ca2+ transporter type 2A [K05853; EC 7.2.2.10]
ATP2A3 (136564918): P-type Ca2+ transporter type 2A [K05853; EC 7.2.2.10]
ATP2A1 (136570988): P-type Ca2+ transporter type 2A [K05853; EC 7.2.2.10]
CREB1 (136558592): cyclic AMP-responsive element-binding protein 1 [K05870]
ADAM17 (136554886): disintegrin and metalloproteinase domain-containing protein 17 [K06059; EC 3.4.24.86]
PLA2G15 (136561245): lysophospholipase III [K06129; EC 3.1.1.5]
CD36 (136556661): CD36 antigen [K06259]
CD47 (136571555): CD47 antigen (Rh-related antigen, integrin-associated signal transducer) [K06266]
CD24 (136555049): CD24 antigen [K06469]
ITGAV (136558917): integrin alpha V [K06487]
ITGB3 (136567451): integrin beta 3 [K06493]
BSG (136566902): basigin [K06535]
ITGB5 (136558821): integrin beta 5 [K06588]
ADAM10 (136562233): disintegrin and metalloproteinase domain-containing protein 10 [K06704; EC 3.4.24.81]
PTPN11 (136564176): tyrosine-protein phosphatase non-receptor type 11 [K07293; EC 3.1.3.48]
SLC2A1 (136565384): MFS transporter, SP family, solute carrier family 2 (facilitated glucose transporter), member 1 [K07299]
RAB14 (136564612): Ras-related protein Rab-14 [K07881]
RAB5A (136559806): Ras-related protein Rab-5A [K07887]
RAB5B (136567834): Ras-related protein Rab-5B [K07888]
RAB5C (136567427): Ras-related protein Rab-5C [K07889]
RAB7A (136561699): Ras-related protein Rab-7A [K07897; EC 3.6.5.2]
RAB7B (136566366): Ras-related protein Rab-7B [K07898]
CALR (136570025): calreticulin [K08057]
HIF1A (136557432): hypoxia-inducible factor 1 alpha [K08268]
RXRA (136564646): retinoid X receptor alpha [K08524]
PPARG (136561627): peroxisome proliferator-activated receptor gamma [K08530]
NR1H3 (136557691): liver X receptor alpha [K08536]
CPT1A (136557833): carnitine O-palmitoyltransferase 1, liver isoform [K08765; EC 2.3.1.21]
ARNT (136568366): aryl hydrocarbon receptor nuclear translocator [K09097]
CEBPB (136563904): CCAAT/enhancer binding protein (C/EBP), beta [K10048]
CH25H (136559629): cholesterol 25-hydroxylase [K10223; EC 1.14.99.38]
PTGS2 (136560060): prostaglandin-endoperoxide synthase 2 [K11987; EC 1.14.99.1]
ELMO1 (136560634): engulfment and cell motility protein 1 [K12366]
SGK1 (136554756): serum/glucocorticoid-regulated kinase 1 [K13302; EC 2.7.11.1]
ATP8A2 (136553369): phospholipid-transporting ATPase [K14802; EC 7.6.2.1]
ATP8A1 (136555631): phospholipid-transporting ATPase [K14802; EC 7.6.2.1]
PLA2G6 (136556779): calcium-independent phospholipase A2 [K16343; EC 3.1.1.4]
THBS1 (136557722): thrombospondin 1 [K16857]
MFGE8 (136562207): lactadherin [K17253]
NFATC3 (136561280): nuclear factor of activated T-cells, cytoplasmic 3 [K17333]
DNMT3A (136555112): DNA (cytosine-5)-methyltransferase 3 [K17398; EC 2.1.1.37]
136561684: stabilin-1 [K19020]
ANO5 (136557553): anoctamin-5 [K19480]
ANO3 (136557400): anoctamin-3 [K19498]
ANO6 (136557114): anoctamin-6 [K19500]
ANO9 (136557608): anoctamin-9 [K19503]
CPT1B (136556792): carnitine O-palmitoyltransferase 1, muscle isoform [K19523; EC 2.3.1.21]
TGFBRAP1 (136553608): vacuolar protein sorting-associated protein 3 [K20177]
VPS11 (136565724): vacuolar protein sorting-associated protein 11 [K20179]
VPS16 (136555808): vacuolar protein sorting-associated protein 16 [K20180]
VPS18 (136558101): vacuolar protein sorting-associated protein 18 [K20181]
VPS33A (136564277): vacuolar protein sorting-associated protein 33A [K20182]
VPS39 (136557844): Vam6/Vps39-like protein vacuolar protein sorting-associated protein 39 [K20183]
VPS41 (136561163): vacuolar protein sorting-associated protein 41 [K20184]
SLC66A1 (136565465): solute carrier family 66 (lysosomal lysine-arginine transporter), member 1 [K23678]
MEGF11 (136562343): multiple epidermal growth factor-like domains protein 10/11 [K24068]
MEGF10 (136569084): multiple epidermal growth factor-like domains protein 10/11 [K24068]
SCARF1 (136565092): scavenger receptor class F member 1 [K24318]
ATP11A (136553641): phospholipid-transporting ATPase [K26934; EC 7.6.2.1]
ATP11B (136560517): phospholipid-transporting ATPase [K26934; EC 7.6.2.1]
ATP11C (136562815): phospholipid-transporting ATPase [K26934; EC 7.6.2.1]
CDC50A (136554981): cell cycle control protein 50 [K26935]
136568607: cell cycle control protein 50 [K26935]
